Pyridoxal 5'-phosphate salvage in Photorhabdus luminescens

Class: Cofactor metabolism. Proteins placed by automatic annotation (unreviewed entries).

Sub-pathway: pyridoxal 5'-phosphate from pyridoxal
Step 1 of 1: pyridoxal kinase (EC 2.7.1.35). Genes: pdxY (SAMN02982990_00937, A0A1G5Q4L1)
  pyridoxal + ATP = pyridoxal 5'-phosphate + ADP + H(+) [RHEA:10224]

Sub-pathway: pyridoxal 5'-phosphate from pyridoxine 5'-phosphate
Step 1 of 1: pyridoxal 5'-phosphate synthase (EC 1.4.3.5). Genes: pdxH (SAMN02982990_00939, A0A1G5Q4N8)
  pyridoxine 5'-phosphate + O2 = pyridoxal 5'-phosphate + H2O2 [RHEA:15149]
  pyridoxamine 5'-phosphate + O2 + H2O = pyridoxal 5'-phosphate + H2O2 + NH4(+) [RHEA:15817]
